Tricarboxylic acid cycle in Natronincola peptidivorans

Class: Carbohydrate metabolism. Proteins placed by automatic annotation (unreviewed entries).

Other members. Genes: SAMN05660297_02170 (A0A1I0DWX4)
